Glycosylphosphatidylinositol-anchor biosynthesis in Fusarium langsethiae

Class: Glycolipid biosynthesis. Proteins placed by automatic annotation (unreviewed entries).

Other members. Genes: FLAG1_07788 (A0A0M9ETI6), FLAG1_06438 (A0A0M9EVE3), FLAG1_06760 (A0A0M9EVJ9), FLAG1_04420 (A0A0M9EYW5), FLAG1_04095 (A0A0M9EZE8), FLAG1_03308 (A0A0M9F0S6), FLAG1_02297 (A0A0M9F2C8), FLAG1_09444 (A0A0N0DC57), FLAG1_06430 (A0A0N0DE63), FLAG1_04369 (A0A0N0DFK1), FLAG1_03508 (A0A0N0DG41), FLAG1_03183 (A0A0N0DGF6), FLAG1_02571 (A0A0N0DGS4), FLAG1_00508 (A0A0N0DI96), FLAG1_02639 (A0A0N0V807), FLAG1_01895 (A0A0N0V854)
